Organism: Methanogenium organophilum DSM 3596, genome GCF_026684035.1 (Euryarchaeota); 5 of 7 orthologous groups of one pathway present.

- SsuD, Pyrimidine monooxygenase RutA (COG2141; EC 1.14.99.46): OU421_RS03230 (WP_268187179.1, 333 aa)
- NfnB, Malonic semialdehyde reductase (COG0778; EC 1.1.1.298): OU421_RS02880 (WP_268187112.1, 175 aa), OU421_RS04730 (WP_268187459.1, 276 aa), OU421_RS08510 (WP_268185668.1, 274 aa), OU421_RS08700 (WP_268185705.1, 249 aa), OU421_RS09055 (WP_268185777.1, 170 aa)
- YdfG, 3-hydroxy acid dehydrogenase (COG4221; 1.1.1.298;EC 1.1.1.381): OU421_RS08535 (WP_268185673.1, 278 aa), OU421_RS10505 (WP_268186044.1, 209 aa)
- RutF, NADH-flavin reductase (COG1853; EC 1.5.1.42): OU421_RS03760 (WP_268187275.1, 193 aa), OU421_RS05450 (WP_268187596.1, 188 aa), OU421_RS05695 (WP_268187643.1, 206 aa), OU421_RS10870 (WP_268186112.1, 195 aa)
- UraA, Xanthine/uracil permease (COG2233): OU421_RS09235 (WP_268187893.1, 168 aa)
Not found in this genome: PncA (COG1335), RidA (COG0251)

Pathway or system: Pyrimidine degradation.
